Organism: Grifola frondosa. Proteins placed by automatic annotation (unreviewed entries).

Other members. Genes: aga-1 (A0H81_10705, A0A1C7LWN1)

Pathway: urea cycle (nitrogen metabolism) in Grifola frondosa.
